ecModel (Yeast-Species-GEMs, ec_Tetrapisispora_phaffii_GEM): Sulfur relay system
Organism: Tetrapisispora phaffii
3 reactions and 3 genes.

reaction | equation | compartment | EC | gene rule | PMID
arm_r_0552: hydrogen peroxide reductase (thioredoxin) (arm) | hydrogen peroxide + TRX1 → pmet_r_0552 | peroxisome | - | (TRX2 and AHP1) or (TRX1 and AHP1) | -
r_0552No1: hydrogen peroxide reductase (thioredoxin) (No1) | pmet_r_0552 [peroxisome] + 2.9026e-07 prot_G8BWZ8 [cytoplasm] + 2.9026e-07 prot_G8BXR8 [cytoplasm] → 2 H2O [peroxisome] + TRX1 disulphide [peroxisome] | several | - | TRX2 and AHP1 | -
r_0552No2: hydrogen peroxide reductase (thioredoxin) (No2) | pmet_r_0552 [peroxisome] + 2.9026e-07 prot_G8BXR8 [cytoplasm] → 2 H2O [peroxisome] + TRX1 disulphide [peroxisome] | several | - | AHP1 | -